Organism: Medicago truncatula
Source: MapMan bin assignment (PLAZA 5.0)

Genes assigned to this bin (1):
- Medtr4g050120

MapMan bin: Protein translocation > endoplasmic reticulum > co-translational insertion system > accessory component TPR7
Identifier: 23.3.1.6
Parent bin: Protein translocation > endoplasmic reticulum > co-translational insertion system
